EMBL GEMs Microbulbifer thermotolerans DAU221: Nitrogen metabolism
Organism: Microbulbifer thermotolerans DAU221
4 reactions and 3 genes.
The model file names no subsystems; reactions are grouped by the subsystem or pathway that their identifiers have in BiGG, VMH, KEGG or MetaCyc, so a group may be only a fragment of its pathway.

1. Allantoinase, EC 3.5.2.5
   Allantoin + H2O → Allantoate + H+  (cytosol)
   Genes: A3224_RS07080 [WP_067152914_1]

2. GLYCL 2, EC 2.1.2.10
   CO2 + 5,10-Methylenetetrahydrofolate + NADH + Ammonium → Glycine + NAD+ + 5,6,7,8-Tetrahydrofolate  (cytosol)
   Genes: gcvT [WP_067155956_1]

3. Nitric Oxide reductase (cytochrome b) periplasmic
   Menaquinol 8 [cytosol] + 2 Nitric oxide [periplasm] → Menaquinone 8 [cytosol] + H2O [periplasm] + Nitrous oxide [periplasm]
   Genes: A3224_RS04615 [WP_082817385_1]

4. Ureidoglycolate hydrolase, EC 3.5.3.19
   2 H+ + H2O + (-)-Ureidoglycolate → CO2 + Glyoxylate + 2 Ammonium  (cytosol)